Phytohormone action > cytokinin > biosynthesis > cytokinin phosphoribohydrolase
Brachypodium distachyon, MapMan bin assignment (PLAZA 5.0)

Identifier: 11.4.1.2
Parent bin: Phytohormone action > cytokinin > biosynthesis

Genes assigned to this bin (9):
LOC100821294, LOC100822508, LOC100824325, LOC100829394, LOC100841130, LOC100841756, LOC100842974, LOC100843713, LOC100844429
